A KEGG organism pathway
Organism: Pseudomonas oryziphila (Prokaryotes > Bacteria > other Gammaproteobacteria > Pseudomonas)
Projected from a reference pathway through KEGG orthologs, so not all of it need apply to this organism.

Genes:
EJA05_07470: 30S ribosomal protein S1 [K02945]
rpsB (EJA05_22045): 30S ribosomal protein S2 [K02967]
EJA05_02575: 30S ribosomal protein S3 [K02982]
EJA05_02665: 30S ribosomal protein S4 [K02986]
EJA05_02630: 30S ribosomal protein S5 [K02988]
EJA05_25400: 30S ribosomal protein S6 [K02990]
EJA05_02525: 30S ribosomal protein S7 [K02992]
EJA05_02615: 30S ribosomal protein S8 [K02994]
EJA05_04960: 30S ribosomal protein S9 [K02996]
EJA05_02540: 30S ribosomal protein S10 [K02946]
EJA05_02660: 30S ribosomal protein S11 [K02948]
EJA05_02520: 30S ribosomal protein S12 [K02950]
EJA05_02655: 30S ribosomal protein S13 [K02952]
EJA05_02610: 30S ribosomal protein S14 [K02954]
EJA05_03925: 30S ribosomal protein S15 [K02956]
EJA05_22265: 30S ribosomal protein S16 [K02959]
EJA05_02590: 30S ribosomal protein S17 [K02961]
rpsR (EJA05_25395): 30S ribosomal protein S18 [K02963]
EJA05_02565: 30S ribosomal protein S19 [K02965]
EJA05_04165: 30S ribosomal protein S20 [K02968]
EJA05_02170: 30S ribosomal protein S21 [K02970]
EJA05_02495: 50S ribosomal protein L1 [K02863]
EJA05_02560: 50S ribosomal protein L2 [K02886]
EJA05_02545: 50S ribosomal protein L3 [K02906]
EJA05_02550: 50S ribosomal protein L4 [K02926]
EJA05_02605: 50S ribosomal protein L5 [K02931]
EJA05_02620: 50S ribosomal protein L6 [K02933]
EJA05_02505: 50S ribosomal protein L7/L12 [K02935]
EJA05_25385: 50S ribosomal protein L9 [K02939]
EJA05_02500: 50S ribosomal protein L10 [K02864]
rplK (EJA05_02490): 50S ribosomal protein L11 [K02867]
EJA05_04955: 50S ribosomal protein L13 [K02871]
EJA05_02595: 50S ribosomal protein L14 [K02874]
EJA05_02640: 50S ribosomal protein L15 [K02876]
EJA05_02580: 50S ribosomal protein L16 [K02878]
EJA05_02675: 50S ribosomal protein L17 [K02879]
EJA05_02625: 50S ribosomal protein L18 [K02881]
EJA05_22250: 50S ribosomal protein L19 [K02884]
EJA05_18420: 50S ribosomal protein L20 [K02887]
rplU (EJA05_24350): 50S ribosomal protein L21 [K02888]
EJA05_02570: 50S ribosomal protein L22 [K02890]
EJA05_02555: 50S ribosomal protein L23 [K02892]
EJA05_02600: 50S ribosomal protein L24 [K02895]
EJA05_24160: 50S ribosomal protein L25/general stress protein Ctc [K02897]
EJA05_24345: 50S ribosomal protein L27 [K02899]
EJA05_27485: 50S ribosomal protein L28 [K02902]
EJA05_02585: 50S ribosomal protein L29 [K02904]
EJA05_02635: 50S ribosomal protein L30 [K02907]
EJA05_26555: 50S ribosomal protein L31 [K02909]
EJA05_05780: type B 50S ribosomal protein L31 [K02909]
EJA05_08120: 50S ribosomal protein L32 [K02911]
rpmG (EJA05_27480): 50S ribosomal protein L33 [K02913]
EJA05_28110: 50S ribosomal protein L34 [K02914]
EJA05_18425: 50S ribosomal protein L35 [K02916]
EJA05_02650: 50S ribosomal protein L36 [K02919]
EJA05_02415: 16S ribosomal RNA [K01977]
EJA05_18940: 16S ribosomal RNA [K01977]
EJA05_23260: 16S ribosomal RNA [K01977]
EJA05_06420: 16S ribosomal RNA [K01977]
EJA05_00605: 16S ribosomal RNA [K01977]
EJA05_04125: 16S ribosomal RNA [K01977]
EJA05_24750: 16S ribosomal RNA [K01977]
EJA05_18925: 23S ribosomal RNA [K01980]
EJA05_06435: 23S ribosomal RNA [K01980]
EJA05_00620: 23S ribosomal RNA [K01980]
EJA05_02430: 23S ribosomal RNA [K01980]
EJA05_04140: 23S ribosomal RNA [K01980]
EJA05_23255: 23S ribosomal RNA [K01980]
EJA05_24735: 23S ribosomal RNA [K01980]
rrf (EJA05_00625): 5S ribosomal RNA [K01985]
rrf (EJA05_00630): 5S ribosomal RNA [K01985]
rrf (EJA05_04145): 5S ribosomal RNA [K01985]
rrf (EJA05_06440): 5S ribosomal RNA [K01985]
rrf (EJA05_18920): 5S ribosomal RNA [K01985]
rrf (EJA05_23250): 5S ribosomal RNA [K01985]
rrf (EJA05_24730): 5S ribosomal RNA [K01985]
rrf (EJA05_02435): 5S ribosomal RNA [K01985]

This pathway is Ribosome - Pseudomonas oryziphila.
KEGG pathway pory03010
Class: Genetic Information Processing > Translation
